Betaine biosynthesis via choline pathway in Colletotrichum shisoi

Class: Amine and polyamine biosynthesis. Proteins placed by automatic annotation (unreviewed entries).

Sub-pathway: betaine aldehyde from choline (monooxygenase route)
Step 1 of 1: choline monooxygenase (EC 1.14.15.7). Genes: YeaW (CSHISOI_05150, A0A5Q4BV07)
  choline + 2 reduced [2Fe-2S]-[ferredoxin] + O2 + 2 H(+) = betaine aldehyde hydrate + 2 oxidized [2Fe-2S]-[ferredoxin] + H2O [RHEA:17769]
